UMP biosynthesis via salvage pathway in Desulfovibrio ferrophilus

Class: Pyrimidine metabolism. Proteins placed by automatic annotation (unreviewed entries).

Sub-pathway: UMP from uracil
Step 1 of 1: uracil phosphoribosyltransferase (EC 2.4.2.9). Genes: upp (DFE_1622, A0A2Z6AYP4)
  UMP + diphosphate = 5-phospho-alpha-D-ribose 1-diphosphate + uracil [RHEA:13017]
